Organism: Saccharum spontaneum
Source: WildsugarcaneCyc enzyme list, placed on PMN pathways by enzyme name (computationally predicted pathway/genome database)

Reactions in order:
1. IMP + H2O + NAD+ <=> XMP + NADH + H+ (EC 1.1.1.205)
   enzyme: inosine 5'-monophosphate dehydrogenase, encoded by SSPON.01G0029440-1P, SSPON.01G0029440-3C, SSPON.01G0029440-1A, SSPON.01G0029440-4D, SSPON.01G0029440-2B
2. XMP + H2O + L-glutamine + ATP => 2 H+ + L-glutamate + GMP + diphosphate + AMP (EC 6.3.5.2)
   enzyme: xanthosine-5'-phosphate:L-glutamine amido-ligase (AMP-forming), encoded by SSPON.03G0047280-1D
3. ATP + GMP <=> ADP + GDP (EC 2.7.4.8)
   enzyme: guanylate kinase, encoded by SSPON.02G0044350-3D, SSPON.01G0008530-3D, SSPON.02G0044350-1P, SSPON.01G0008530-2B, SSPON.01G0037700-1B, SSPON.01G0052730-1C, SSPON.02G0044350-1B, SSPON.02G0044350-1T, SSPON.01G0008530-1A, SSPON.02G0044350-2C
4. ATP + GDP => ADP + GTP (EC 2.7.4.6)
   no enzyme is linked to this step in the database

Genes (16): SSPON.01G0029440-1P, SSPON.01G0029440-3C, SSPON.01G0029440-1A, SSPON.01G0029440-4D, SSPON.01G0029440-2B, SSPON.03G0047280-1D, SSPON.02G0044350-3D, SSPON.01G0008530-3D, SSPON.02G0044350-1P, SSPON.01G0008530-2B, SSPON.01G0037700-1B, SSPON.01G0052730-1C, SSPON.02G0044350-1B, SSPON.02G0044350-1T, SSPON.01G0008530-1A, SSPON.02G0044350-2C

This is the pathway guanosine ribonucleotides de novo biosynthesis

Identifier: PWY-7221
Pathway class: Purine Riboucleotide De Novo Biosynthesis
Part of: superpathway of purine nucleotides de novo biosynthesis I; superpathway of guanosine nucleotides de novo biosynthesis I
Linked pathways: IMP -> Inosine-5'-phosphate Biosynthesis; GDP -> guanosine deoxyribonucleotides de novo biosynthesis I; GTP -> guanosine deoxyribonucleotides de novo biosynthesis II
Evidence in the reference record: experimental

Summary (from the reference record of this pathway):
The first purine nucleotide that is synthesized de novo is IMP. IMP is converted to XMP by the enzyme inosine 5'-monophosphate dehydrogenase, and the latter is converted to the first guanosine nucleotide, GMP, by the action of GMP synthetase, an enzyme that can use either glutamine or ammonia as substrate. GMP is phosphorylated to GDP and subsequently to GTP by the enzymes guanylate kinase and nucleoside diphosphate kinase, respectively. In bacterial systems genetic studies indicate that the majority of de novo purine biosynthetic genes are unlinked but may act as a single unit of regulation controlled by the `purR' repressor protein [PMID 2404765].
